A KEGG organism pathway
Organism: Pseudomonas cichorii (Prokaryotes > Bacteria > other Gammaproteobacteria > Pseudomonas)
Projected from a reference pathway through KEGG orthologs, so not all of it need apply to this organism.
Only part of this genome's gene assignments is listed here.

## Genes
* PCH70_42060: SecA protein [K03070; EC 7.4.2.8]
* PCH70_49720: preprotein translocase subunit SecB [K03071]
* PCH70_45880: preprotein translocase subunit SecE [K03073]
* PCH70_45560: preprotein translocase subunit SecY [K03076]
* PCH70_11870: signal recognition particle protein [K03106; EC 3.6.5.4]
* PCH70_48290: signal recognition particle-docking protein FtsY [K03110]
* PCH70_11240: preprotein translocase subunit YajC [K03210]
* PCH70_51740: putative inner membrane protein translocase component YidC [K03217]

The pathway described above: Protein export - Pseudomonas cichorii
KEGG pathway pci03060
Class: Genetic Information Processing > Folding, sorting and degradation
